One subsystem of EMBL GEMs Methylovulum miyakonense HT12, a genome-scale metabolic model of Methylovulum miyakonense HT12: 13 reactions and 13 genes.
The model file names no subsystems; reactions are grouped by the subsystem or pathway that their identifiers have in BiGG, VMH, KEGG or MetaCyc, so a group may be only a fragment of its pathway.

reaction | equation | compartment | EC | gene rule | PMID
Homoserine O trans acetylase | Acetyl-CoA + L-Homoserine <-> Coenzyme A + O Acetyl L homoserine | cytosol | 2.3.1.31 | - | -
O acetylhomoserine  thiol  lyase | Hydrogen sulfide + O Acetyl L homoserine -> Acetate + H+ + L-Homocysteine | cytosol | 2.5.1.49 | WP_029151888.1 | -
Adenosylhomocysteinase | S-Adenosyl-L-homocysteine + H2O <-> Adenosine + L-Homocysteine | cytosol | 3.3.1.1 | WP_019864392.1 | -
Methionine synthase | 5-Methyltetrahydrofolate + L-Homocysteine -> H+ + L-Methionine + 5,6,7,8-Tetrahydrofolate | cytosol | 2.1.1.13 | WP_019864376.1 or WP_019865328.1 or WP_019866873.1 or WP_019867870.1 | -
Methionine adenosyltransferase | ATP + H2O + L-Methionine -> S-Adenosyl-L-methionine + Phosphate + Diphosphate | cytosol | 2.5.1.6 | WP_019864393.1 | -
Cytosine 5 methyltransferase | S-Adenosyl-L-methionine + Cytosine <-> S-Adenosyl-L-homocysteine + H+ + 5-Methylcytosine | cytosol | 2.1.1.37 | - | -
S-adenosylhomocysteine nucleosidase | S-Adenosyl-L-homocysteine + H2O -> Adenine + S-Ribosyl-L-homocysteine | cytosol | 3.2.2.9 | WP_019866213.1 | -
Methionine g lyase | H2O + L-Methionine -> 2-Oxobutanoate + Ammonium + Methanethiol | cytosol | 4.4.1.11 | WP_029151411.1 | -
Methionine oxidation (spontaneous) | Hydrogen peroxide + L-Methionine -> H2O + L-Methionine Sulfoxide | cytosol | - | none (spontaneous) | -
L-methionine-S-oxide reductase | L-Methionine Sulfoxide + Reduced thioredoxin -> H2O + L-Methionine + Oxidized thioredoxin | cytosol | 1.8.4.14 | (WP_019864166.1 and WP_019865401.1) or (WP_019865032.1 and WP_019865401.1) | -
Methionine oxidation 2 (spontaneous) | Hydrogen peroxide + L-Methionine -> H2O + L-methionine-R-sulfoxide | cytosol | - | none (spontaneous) | -
L-methionine-R-sulfoxide reductase | L-methionine-R-sulfoxide + Reduced thioredoxin -> H2O + L-Methionine + Oxidized thioredoxin | cytosol | 1.8.4.14 | (WP_019864166.1 and WP_019865548.1) or (WP_019865032.1 and WP_019865548.1) | -
METS | 5-Methyltetrahydrofolate + L-Homocysteine -> L-Methionine + 5,6,7,8-Tetrahydrofolate | cytosol | 2.1.1.13 | WP_019865328.1 or WP_019867870.1 | -

Genes: WP_019864392.1, WP_019866213.1, WP_029151888.1, WP_019864393.1, WP_029151411.1, WP_019864376.1, WP_019865328.1, WP_019866873.1, WP_019867870.1, WP_019864166.1, WP_019865401.1, WP_019865032.1, WP_019865548.1

Subsystem: Methionine Metabolism